One CAZy family.
Activities in Family: : Alginate lyase (EC 4.2.2.-); Oligomannuronate lyase / exo-acting mannuronan lyase (EC 4.2.2.-); Poly-(MG)-lyase / MG-specific alginate lyase (EC 4.2.2.-); Hyaluronate lyase (EC 4.2.2.1); Poly(α-L-guluronate) lyase / G-specific alginate lyase (EC 4.2.2.11); Oligoalginate lyase / exo-alginate lyase (EC 4.2.2.26); Poly(β-mannuronate) lyase / M-specific alginate lyase (EC 4.2.2.3);
Activities in Sub Family: No known activity in this subfamily.
Mechanism: b-elimination
3D Structure Status: ( α / α ) 6 toroid + anti-parallel β-sheet

Name of this entry: Polysaccharide Lyase family PL17_4.